Butanoate metabolism - Desulfuromonas versatilis
KEGG pathway dve00650
Organism: Desulfuromonas versatilis (Prokaryotes > Bacteria > Thermodesulfobacteriota > Desulfuromonas)
Projected from a reference pathway through KEGG orthologs, so not all of it need apply to this organism.
Class: Metabolism > Carbohydrate metabolism

Ketone body biosynthesis, acetyl-CoA => acetoacetate/3-hydroxybutyrate/acetone (module M00088, partly present):
(1) Acetyl-CoA <=> Acetoacetyl-CoA. 2 Acetyl-CoA <=> CoA + Acetoacetyl-CoA (R00238, EC 2.3.1.9). Catalysed by acetyl-CoA C-acetyltransferase: thlA (DESUT3_10500), DESUT3_13480.
(2) Acetoacetyl-CoA + Acetyl-CoA => (S)-3-Hydroxy-3-methylglutaryl-CoA. Reaction R01978. No gene is listed for this step.
(3) (S)-3-Hydroxy-3-methylglutaryl-CoA => Acetoacetate + Acetyl-CoA. (S)-3-Hydroxy-3-methylglutaryl-CoA <=> Acetyl-CoA + Acetoacetate (R01360, EC 4.1.3.4). Catalysed by hydroxymethylglutaryl-CoA lyase: liuE (DESUT3_19850).
(4) Acetoacetate <=> (R)-3-Hydroxybutanoate. (R)-3-Hydroxybutanoate + NAD+ <=> Acetoacetate + NADH + H+ (R01361, EC 1.1.1.30). Catalysed by 3-hydroxybutyrate dehydrogenase: DESUT3_10520.
(5) From the product of step 3: Acetoacetate => Acetone. Reaction R01366. No gene is listed for this step.

GABA (gamma-Aminobutyrate) shunt (module M00027, partly present):
(1) L-Glutamate => 4-Aminobutanoate. L-Glutamate <=> 4-Aminobutanoate + CO2 (R00261, EC 4.1.1.15). Catalysed by glutamate decarboxylase: DESUT3_12960.
(2) 4-Aminobutanoate <=> Succinate semialdehyde. 4-Aminobutanoate + 2-Oxoglutarate <=> Succinate semialdehyde + L-Glutamate (R01648, EC 2.6.1.19). Catalysed by 4-aminobutyrate aminotransferase / (S)-3-amino-2-methylpropionate transaminase / 5-aminovalerate transaminase: gabT (DESUT3_13310).
(3) Succinate semialdehyde => Succinate. Reaction R00713 or R00714. No gene is listed for this step.

Further reactions:
Acetoacetate <=> Acetoacetyl-CoA. Succinyl-CoA + Acetoacetate <=> Succinate + Acetoacetyl-CoA (R00410, EC 2.8.3.5). Catalysed by 3-oxoacid CoA-transferase: DESUT3_10510; 3-oxoacid CoA-transferase subunit B: DESUT3_06200.
Acetoacetyl-CoA <=> Acetoacetate. Acetoacetyl-CoA + Acetate <=> Acetoacetate + Acetyl-CoA (R01359, EC 2.8.3.8). Catalysed by acetate CoA/acetoacetate CoA-transferase alpha subunit: atoD.1 (DESUT3_06210).
Succinate <=> Fumarate. Quinone + Succinate <=> Hydroquinone + Fumarate (R02164, EC 1.3.5.1). Catalysed by succinate dehydrogenase flavoprotein subunit: frdA_1 (DESUT3_23020), frdA_2 (DESUT3_28820); succinate dehydrogenase iron-sulfur subunit: frdB_1 (DESUT3_23010), frdB_2 (DESUT3_28830); succinate dehydrogenase cytochrome b subunit: frdC_1 (DESUT3_23030), frdC_2 (DESUT3_28810).
Pyruvate => (S)-2-Acetolactate. (S)-2-Acetolactate + CO2 <=> 2 Pyruvate (R00226, EC 2.2.1.6). Catalysed by acetolactate synthase I/II/III large subunit: ilvB_1 (DESUT3_09490), DESUT3_14460, ilvB_2 (DESUT3_25250); acetolactate synthase I/III small subunit: ilvN (DESUT3_25240).
Pyruvate => Acetyl-CoA. 2 Reduced ferredoxin + Acetyl-CoA + CO2 + 2 H+ <=> 2 Oxidized ferredoxin + Pyruvate + CoA (R01196, EC 1.2.7.1, 1.2.7.11). Catalysed by 2-oxoglutarate/2-oxoacid ferredoxin oxidoreductase subunit alpha: korA (DESUT3_16580), vorA (DESUT3_18840); 2-oxoglutarate/2-oxoacid ferredoxin oxidoreductase subunit beta: korB (DESUT3_16570), vorB (DESUT3_18850); pyruvate-ferredoxin/flavodoxin oxidoreductase: por_1 (DESUT3_02040), por_2 (DESUT3_15320).
Butanoyl-CoA => Crotonoyl-CoA. Butanoyl-CoA + FAD <=> FADH2 + Crotonoyl-CoA (R01175, EC 1.3.8.1). Catalysed by butyryl-CoA dehydrogenase: DESUT3_19920.
Butanoyl-CoA <=> Butanoic acid. Butanoyl-CoA + Acetate <=> Butanoic acid + Acetyl-CoA (R01179, EC 2.8.3.8). Catalysed by acetate CoA/acetoacetate CoA-transferase alpha subunit: atoD.1.
Crotonoyl-CoA <=> (S)-3-Hydroxybutanoyl-CoA. (S)-3-Hydroxybutanoyl-CoA <=> Crotonoyl-CoA + H2O (R03026, EC 4.2.1.150, 4.2.1.17). Catalysed by short-chain-enoyl-CoA hydratase: DESUT3_00460, DESUT3_19940; 3-hydroxyacyl-CoA dehydrogenase / enoyl-CoA hydratase / 3-hydroxybutyryl-CoA epimerase: DESUT3_13470.
(S)-3-Hydroxybutanoyl-CoA <=> Acetoacetyl-CoA. (S)-3-Hydroxybutanoyl-CoA + NAD+ <=> Acetoacetyl-CoA + NADH + H+ (R01975, EC 1.1.1.35). Catalysed by 3-hydroxyacyl-CoA dehydrogenase / enoyl-CoA hydratase / 3-hydroxybutyryl-CoA epimerase: DESUT3_13470; 3-hydroxyacyl-CoA dehydrogenase: DESUT3_29130.
(S)-3-Hydroxybutanoyl-CoA <=> Acetoacetyl-CoA. (S)-3-Hydroxybutanoyl-CoA + NADP+ <=> Acetoacetyl-CoA + NADPH + H+ (R01976, EC 1.1.1.157). Catalysed by 3-hydroxybutyryl-CoA dehydrogenase: hbd (DESUT3_19950).
(S)-3-Hydroxybutanoyl-CoA <=> (R)-3-Hydroxybutanoyl-CoA (R03276, EC 5.1.2.3). Catalysed by 3-hydroxyacyl-CoA dehydrogenase / enoyl-CoA hydratase / 3-hydroxybutyryl-CoA epimerase: DESUT3_13470.
